Organism: Callithrix jacchus

Receptors in cell-cell communication lists:
TECTA: listed by ConnectomeDB2025; inferred from the human pair; PMID 25080593
TECTB: listed by ConnectomeDB2025; inferred from the human pair; PMID 25080593

Ligand: CEACAM16